Nitrogen metabolism - Franconibacter pulveris
KEGG pathway fpul00910
Organism: Franconibacter pulveris (Prokaryotes > Bacteria > Enterobacteria > Franconibacter)
The steps and any description are KEGG's general ones. This genome's genes are matched to them by orthology.
Class: Metabolism > Energy metabolism

## Dissimilatory nitrate reduction, nitrate => ammonia (module M00530, complete in this genome)
Step 1: Nitrate => Nitrite. Nitrite + Acceptor + H2O <=> Nitrate + Reduced acceptor (R00798, EC 1.7.99.-). Catalysed by nitrate reductase / nitrite oxidoreductase, alpha subunit: ACBV55_09700; nitrate reductase / nitrite oxidoreductase, beta subunit: narH (ACBV55_09705); assimilatory nitrate reductase catalytic subunit: ACBV55_09665; nitrate reductase gamma subunit: narI (ACBV55_09715); nitrate reductase (cytochrome): napA (ACBV55_16915); nitrate reductase (cytochrome), electron transfer subunit: napB (ACBV55_16910). Alternatively: Nitrate + Hydroquinone <=> Nitrite + Quinone + H2O (R09497, EC 1.7.5.1). Catalysed by nitrate reductase / nitrite oxidoreductase, alpha subunit: ACBV55_09700; nitrate reductase / nitrite oxidoreductase, beta subunit: narH; nitrate reductase gamma subunit: narI. Alternatively: 2 Ferrocytochrome + Nitrate <=> 2 Ferricytochrome + Nitrite + H2O (R03071, EC 1.9.6.1). Catalysed by nitrate reductase (cytochrome): napA.
Step 2: Nitrite => Ammonia. Ammonia + 3 NAD+ + 2 H2O <=> Nitrite + 3 NADH + 3 H+ (R00787, EC 1.7.1.15, 1.7.1.4). Catalysed by nitrite reductase [NAD(P)H]: nirB (ACBV55_09660); nitrite reductase (NADH) large subunit: nirB (ACBV55_21025); nitrite reductase (NADH) small subunit: nirD (ACBV55_21030).

## Further reactions
  Nitrite => Ammonia. Ammonia + 3 NADP+ + 2 H2O <=> Nitrite + 3 NADPH + 3 H+ (R00789, EC 1.7.1.4). Catalysed by nitrite reductase [NAD(P)H]: nirB.
  Ammonia => L-Glutamine. ATP + L-Glutamate + Ammonia <=> ADP + Orthophosphate + L-Glutamine (R00253, EC 6.3.1.2). Catalysed by glutamine synthetase: glnA (ACBV55_22430).
  L-Glutamate <=> Ammonia. L-Glutamate + NADP+ + H2O <=> 2-Oxoglutarate + Ammonia + NADPH + H+ (R00248, EC 1.4.1.13, 1.4.1.4). Catalysed by glutamate dehydrogenase (NADP+): gdhA (ACBV55_13340); glutamate synthase (NADPH) large chain: gltB (ACBV55_20305); glutamate synthase (NADPH) small chain: ACBV55_20310.
  L-Glutamine => L-Glutamate. 2 L-Glutamate + NADP+ <=> L-Glutamine + 2-Oxoglutarate + NADPH + H+ (R00114, EC 1.4.1.13). Catalysed by glutamate synthase (NADPH) large chain: gltB; glutamate synthase (NADPH) small chain: ACBV55_20310.
  CO2 => HCO3-. HCO3- + H+ <=> CO2 + H2O (R10092, EC 4.2.1.1). Catalysed by carbonic anhydrase: can (ACBV55_03630); carbonic anhydrase: ACBV55_20555.
  Hydroxylamine => Ammonia. Ammonia + NAD+ + H2O <=> Hydroxylamine + NADH + H+ (R00143, EC 1.7.99.1). Catalysed by hydroxylamine reductase: hcp (ACBV55_07095).

## Other genes on the map
  ACBV55_09690: NarK family nitrate/nitrite MFS transporter [K02575]
  ACBV55_09645: ABC transporter substrate-binding protein [K15576]
  ntrB (ACBV55_09650): (GenBank) nitrate ABC transporter permease [K15577]
  ACBV55_09655: ABC transporter ATP-binding protein [K15578; EC 7.3.2.4]

## Modules complete in this genome
  Assimilatory nitrate reduction, nitrate => ammonia (M00531)
  Dissimilatory nitrate reduction, nitrate => ammonia (M00530)
